DCUN1D5: predicted functional interactions
Reactome functional interaction network. Organism: Homo sapiens.

- DCUN1D5 has a predicted functional interaction (classifier score) with DCUN1D1 (0.91), UBE2M (0.91).